Organism: Cellulomonas flavigena DSM 20109. Proteins placed by automatic annotation (unreviewed entries).

Member: phosphoenolpyruvate carboxykinase (GTP) (EC 4.1.1.32). Genes: pckG (Cfla_0476, D5UHW7)
  oxaloacetate + GTP = phosphoenolpyruvate + GDP + CO2 [RHEA:10388]
Member: glucose-6-phosphate isomerase (EC 5.3.1.9). Genes: pgi (Cfla_1311, D5UC96)
  alpha-D-glucose 6-phosphate = beta-D-fructose 6-phosphate [RHEA:11816]
Member: triose-phosphate isomerase (EC 5.3.1.1). Genes: tpiA (Cfla_1941, D5UF26)
  D-glyceraldehyde 3-phosphate = dihydroxyacetone phosphate [RHEA:18585]

Pathway: gluconeogenesis (carbohydrate biosynthesis) in Cellulomonas flavigena DSM 20109.
